Organism: Sulfuriferula plumbiphila. Proteins placed by automatic annotation (unreviewed entries).

Sub-pathway: L-serine from 3-phospho-D-glycerate
Step 1 of 3: phosphoglycerate dehydrogenase (EC 1.1.1.95); 2-oxoglutarate reductase (EC 1.1.1.399). Genes: TPL01_17600 (A0A512L831)
  (2R)-3-phosphoglycerate + NAD(+) = 3-phosphooxypyruvate + NADH + H(+) [RHEA:12641]
  (R)-2-hydroxyglutarate + NAD(+) = 2-oxoglutarate + NADH + H(+) [RHEA:49612]
Step 2 of 3: phosphoserine transaminase (EC 2.6.1.52). Genes: serC (TPL01_17610, A0A512L815)
  O-phospho-L-serine + 2-oxoglutarate = 3-phosphooxypyruvate + L-glutamate [RHEA:14329]
  4-(phosphooxy)-L-threonine + 2-oxoglutarate = (R)-3-hydroxy-2-oxo-4-phosphooxybutanoate + L-glutamate [RHEA:16573]
Step 3 of 3: phosphoserine phosphatase (EC 3.1.3.3). Genes: TPL01_17140 (A0A512L7W5)
  O-phospho-D-serine + H2O = D-serine + phosphate [RHEA:24873]
  O-phospho-L-serine + H2O = L-serine + phosphate [RHEA:21208]

Pathway: L-serine biosynthesis (amino-acid biosynthesis) in Sulfuriferula plumbiphila.
